# LOC104105769 targets (part 2 of 5)

Organism: Nicotiana tomentosiformis
Source: PlantRegMap

Genes with the motif in their promoter, continued:
LOC104092203, LOC104092207, LOC104092210, LOC104092214, LOC104092227, LOC104092238, LOC104092242, LOC104092250, LOC104092251, LOC104092259, LOC104092263, LOC104092266, LOC104092268, LOC104092271, LOC104092275, LOC104092287, LOC104092293, LOC104092297, LOC104092309, LOC104092322, LOC104092324, LOC104092326, LOC104092334, LOC104092335, LOC104092338,
LOC104092339, LOC104092341, LOC104092342, LOC104092349, LOC104092352, LOC104092359, LOC104092360, LOC104092369, LOC104092374, LOC104092380, LOC104092381, LOC104092384, LOC104092385, LOC104092386, LOC104092388, LOC104092390, LOC104092396, LOC104092398, LOC104092399, LOC104092405, LOC104092406, LOC104092408, LOC104092411, LOC104092419, LOC104092424,
LOC104092425, LOC104092431, LOC104092436, LOC104092447, LOC104092473, LOC104092478, LOC104092480, LOC104092481, LOC104092482, LOC104092492, LOC104092493, LOC104092497, LOC104092501, LOC104092508, LOC104092516, LOC104092518, LOC104092519, LOC104092528, LOC104092529, LOC104092537, LOC104092540, LOC104092541, LOC104092543, LOC104092544, LOC104092550,
LOC104092551, LOC104092552, LOC104092556, LOC104092559, LOC104092575, LOC104092580, LOC104092581, LOC104092585, LOC104092586, LOC104092587, LOC104092589, LOC104092600, LOC104092606, LOC104092609, LOC104092632, LOC104092633, LOC104092635, LOC104092636, LOC104092637, LOC104092638, LOC104092641, LOC104092656, LOC104092657, LOC104092670, LOC104092672,
LOC104092676, LOC104092678, LOC104092689, LOC104092693, LOC104092695, LOC104092696, LOC104092697, LOC104092705, LOC104092716, LOC104092732, LOC104092737, LOC104092741, LOC104092745, LOC104092760, LOC104092763, LOC104092779, LOC104092781, LOC104092783, LOC104092787, LOC104092788, LOC104092798, LOC104092802, LOC104092810, LOC104092813, LOC104092820,
LOC104092828, LOC104092834, LOC104092835, LOC104092836, LOC104092841, LOC104092843, LOC104092847, LOC104092860, LOC104092863, LOC104092873, LOC104092874, LOC104092877, LOC104092887, LOC104092892, LOC104092896, LOC104092903, LOC104092906, LOC104092910, LOC104092913, LOC104092916, LOC104092917, LOC104092920, LOC104092921, LOC104092924, LOC104092927,
LOC104092929, LOC104092930, LOC104092932, LOC104092933, LOC104092942, LOC104092944, LOC104092946, LOC104092948, LOC104092950, LOC104092956, LOC104092957, LOC104092963, LOC104092965, LOC104092971, LOC104092974, LOC104092977, LOC104092988, LOC104092989, LOC104092993, LOC104092996, LOC104093002, LOC104093003, LOC104093004, LOC104093005, LOC104093007,
LOC104093013, LOC104093020, LOC104093028, LOC104093031, LOC104093035, LOC104093039, LOC104093042, LOC104093049, LOC104093053, LOC104093071, LOC104093080, LOC104093086, LOC104093096, LOC104093100, LOC104093101, LOC104093102, LOC104093105, LOC104093114, LOC104093123, LOC104093130, LOC104093134, LOC104093135, LOC104093137, LOC104093142, LOC104093143,
LOC104093146, LOC104093151, LOC104093159, LOC104093166, LOC104093167, LOC104093170, LOC104093177, LOC104093178, LOC104093180, LOC104093181, LOC104093186, LOC104093192, LOC104093195, LOC104093196, LOC104093199, LOC104093200, LOC104093208, LOC104093209, LOC104093215, LOC104093220, LOC104093222, LOC104093227, LOC104093238, LOC104093240, LOC104093253,
LOC104093259, LOC104093260, LOC104093265, LOC104093269, LOC104093278, LOC104093281, LOC104093285, LOC104093288, LOC104093296, LOC104093311, LOC104093319, LOC104093321, LOC104093325, LOC104093329, LOC104093336, LOC104093339, LOC104093340, LOC104093350, LOC104093354, LOC104093356, LOC104093359, LOC104093361, LOC104093372, LOC104093377, LOC104093389,
LOC104093392, LOC104093406, LOC104093416, LOC104093419, LOC104093423, LOC104093427, LOC104093428, LOC104093435, LOC104093436, LOC104093442, LOC104093451, LOC104093454, LOC104093457, LOC104093463, LOC104093469, LOC104093472, LOC104093483, LOC104093485, LOC104093496, LOC104093501, LOC104093503, LOC104093504, LOC104093506, LOC104093515, LOC104093517,
LOC104093519, LOC104093525, LOC104093535, LOC104093545, LOC104093554, LOC104093555, LOC104093559, LOC104093561, LOC104093565, LOC104093569, LOC104093571, LOC104093572, LOC104093574, LOC104093575, LOC104093576, LOC104093578, LOC104093579, LOC104093591, LOC104093592, LOC104093595, LOC104093598, LOC104093609, LOC104093617, LOC104093626, LOC104093630,
LOC104093631, LOC104093637, LOC104093644, LOC104093647, LOC104093649, LOC104093651, LOC104093654, LOC104093659, LOC104093675, LOC104093678, LOC104093683, LOC104093685, LOC104093686, LOC104093691, LOC104093693, LOC104093700, LOC104093705, LOC104093706, LOC104093712, LOC104093723, LOC104093728, LOC104093741, LOC104093745, LOC104093747, LOC104093761,
LOC104093768, LOC104093776, LOC104093790, LOC104093794, LOC104093800, LOC104093810, LOC104093812, LOC104093814, LOC104093817, LOC104093820, LOC104093821, LOC104093822, LOC104093824, LOC104093830, LOC104093834, LOC104093837, LOC104093838, LOC104093839, LOC104093840, LOC104093841, LOC104093848, LOC104093850, LOC104093853, LOC104093861, LOC104093862,
LOC104093866, LOC104093868, LOC104093870, LOC104093879, LOC104093881, LOC104093891, LOC104093898, LOC104093907, LOC104093910, LOC104093914, LOC104093936, LOC104093945, LOC104093947, LOC104093948, LOC104093949, LOC104093953, LOC104093971, LOC104093976, LOC104093986, LOC104093987, LOC104093993, LOC104093994, LOC104093998, LOC104093999, LOC104094000,
LOC104094003, LOC104094015, LOC104094016, LOC104094017, LOC104094028, LOC104094031, LOC104094035, LOC104094038, LOC104094047, LOC104094048, LOC104094058, LOC104094060, LOC104094065, LOC104094075, LOC104094076, LOC104094087, LOC104094089, LOC104094093, LOC104094100, LOC104094111, LOC104094112, LOC104094114, LOC104094115, LOC104094126, LOC104094127,
LOC104094134, LOC104094138, LOC104094140, LOC104094148, LOC104094152, LOC104094154, LOC104094158, LOC104094167, LOC104094170, LOC104094172, LOC104094182, LOC104094183, LOC104094186, LOC104094188, LOC104094190, LOC104094196, LOC104094199, LOC104094208, LOC104094214, LOC104094216, LOC104094217, LOC104094219, LOC104094224, LOC104094227, LOC104094232,
LOC104094242, LOC104094244, LOC104094255, LOC104094261, LOC104094262, LOC104094265, LOC104094269, LOC104094270, LOC104094271, LOC104094274, LOC104094281, LOC104094282, LOC104094285, LOC104094287, LOC104094291, LOC104094294, LOC104094297, LOC104094302, LOC104094311, LOC104094317, LOC104094318, LOC104094319, LOC104094326, LOC104094328, LOC104094329,
LOC104094330, LOC104094331, LOC104094332, LOC104094339, LOC104094340, LOC104094350, LOC104094352, LOC104094359, LOC104094360, LOC104094361, LOC104094362, LOC104094364, LOC104094366, LOC104094368, LOC104094378, LOC104094380, LOC104094384, LOC104094389, LOC104094399, LOC104094405, LOC104094407, LOC104094408, LOC104094416, LOC104094420, LOC104094424,
LOC104094425, LOC104094436, LOC104094437, LOC104094441, LOC104094453, LOC104094454, LOC104094469, LOC104094480, LOC104094484, LOC104094487, LOC104094496, LOC104094498, LOC104094499, LOC104094501, LOC104094502, LOC104094505, LOC104094526, LOC104094529, LOC104094538, LOC104094539, LOC104094540, LOC104094542, LOC104094543, LOC104094548, LOC104094549,
LOC104094553, LOC104094563, LOC104094564, LOC104094568, LOC104094575, LOC104094578, LOC104094582, LOC104094586, LOC104094587, LOC104094589, LOC104094592, LOC104094602, LOC104094604, LOC104094610, LOC104094612, LOC104094615, LOC104094618, LOC104094639, LOC104094659, LOC104094660, LOC104094661, LOC104094663, LOC104094665, LOC104094672, LOC104094675,
LOC104094677, LOC104094680, LOC104094683, LOC104094694, LOC104094697, LOC104094699, LOC104094705, LOC104094706, LOC104094711, LOC104094717, LOC104094718, LOC104094720, LOC104094737, LOC104094744, LOC104094745, LOC104094755, LOC104094759, LOC104094760, LOC104094767, LOC104094769, LOC104094776, LOC104094779, LOC104094781, LOC104094783, LOC104094784,
LOC104094790, LOC104094806, LOC104094812, LOC104094815, LOC104094819, LOC104094820, LOC104094822, LOC104094825, LOC104094831, LOC104094832, LOC104094833, LOC104094839, LOC104094841, LOC104094847, LOC104094849, LOC104094856, LOC104094859, LOC104094860, LOC104094863, LOC104094864, LOC104094865, LOC104094867, LOC104094873, LOC104094875, LOC104094876,
LOC104094888, LOC104094894, LOC104094896, LOC104094898, LOC104094899, LOC104094901, LOC104094904, LOC104094907, LOC104094911, LOC104094914, LOC104094922, LOC104094933, LOC104094944, LOC104094948, LOC104094954, LOC104094973, LOC104094974, LOC104094980, LOC104094983, LOC104094992, LOC104095001, LOC104095002, LOC104095011, LOC104095015, LOC104095016,
LOC104095021, LOC104095027, LOC104095028, LOC104095030, LOC104095031, LOC104095034, LOC104095039, LOC104095041, LOC104095056, LOC104095059, LOC104095071, LOC104095078, LOC104095084, LOC104095088, LOC104095091, LOC104095094, LOC104095096, LOC104095098, LOC104095101, LOC104095106, LOC104095108, LOC104095110, LOC104095112, LOC104095114, LOC104095120,
LOC104095137, LOC104095151, LOC104095153, LOC104095160, LOC104095166, LOC104095169, LOC104095178, LOC104095187, LOC104095189, LOC104095191, LOC104095198, LOC104095199, LOC104095206, LOC104095208, LOC104095211, LOC104095221, LOC104095222, LOC104095226, LOC104095229, LOC104095232, LOC104095235, LOC104095243, LOC104095245, LOC104095246, LOC104095263,
LOC104095266, LOC104095267, LOC104095270, LOC104095273, LOC104095280, LOC104095289, LOC104095292, LOC104095295, LOC104095299, LOC104095303, LOC104095306, LOC104095307, LOC104095309, LOC104095320, LOC104095333, LOC104095337, LOC104095343, LOC104095348, LOC104095349, LOC104095351, LOC104095354, LOC104095355, LOC104095356, LOC104095358, LOC104095359,
LOC104095360, LOC104095361, LOC104095362, LOC104095370, LOC104095375, LOC104095378, LOC104095381, LOC104095387, LOC104095397, LOC104095404, LOC104095407, LOC104095409, LOC104095417, LOC104095420, LOC104095424, LOC104095426, LOC104095437, LOC104095450, LOC104095451, LOC104095454, LOC104095457, LOC104095458, LOC104095467, LOC104095469, LOC104095472,
LOC104095478, LOC104095481, LOC104095482, LOC104095490, LOC104095510, LOC104095514, LOC104095518, LOC104095524, LOC104095525, LOC104095530, LOC104095534, LOC104095538, LOC104095543, LOC104095544, LOC104095546, LOC104095548, LOC104095549, LOC104095554, LOC104095560, LOC104095570, LOC104095576, LOC104095577, LOC104095596, LOC104095602, LOC104095604,
LOC104095605, LOC104095610, LOC104095611, LOC104095613, LOC104095619, LOC104095625, LOC104095635, LOC104095648, LOC104095657, LOC104095658, LOC104095659, LOC104095662, LOC104095665, LOC104095666, LOC104095668, LOC104095676, LOC104095690, LOC104095695, LOC104095706, LOC104095707, LOC104095709, LOC104095710, LOC104095711, LOC104095723, LOC104095733,
LOC104095737, LOC104095745, LOC104095753, LOC104095754, LOC104095756, LOC104095758, LOC104095760, LOC104095762, LOC104095769, LOC104095773, LOC104095774, LOC104095778, LOC104095785, LOC104095791, LOC104095797, LOC104095805, LOC104095806, LOC104095810, LOC104095837, LOC104095842, LOC104095844, LOC104095846, LOC104095847, LOC104095855, LOC104095864,
LOC104095866, LOC104095871, LOC104095891, LOC104095895, LOC104095904, LOC104095920, LOC104095931, LOC104095933, LOC104095934, LOC104095941, LOC104095948, LOC104095956, LOC104095958, LOC104095964, LOC104095965, LOC104095981, LOC104095986, LOC104095987, LOC104095988, LOC104095993, LOC104095994, LOC104095999, LOC104096004, LOC104096009, LOC104096012,
LOC104096014, LOC104096017, LOC104096023, LOC104096027, LOC104096029, LOC104096035, LOC104096036, LOC104096039, LOC104096040, LOC104096044, LOC104096045, LOC104096046, LOC104096051, LOC104096055, LOC104096056, LOC104096057, LOC104096058, LOC104096061, LOC104096068, LOC104096069, LOC104096073, LOC104096074, LOC104096075, LOC104096081, LOC104096089,
LOC104096094, LOC104096096, LOC104096099, LOC104096106, LOC104096108, LOC104096125, LOC104096128, LOC104096131, LOC104096132, LOC104096138, LOC104096151, LOC104096152, LOC104096160, LOC104096161, LOC104096171, LOC104096176, LOC104096185, LOC104096195, LOC104096205, LOC104096207, LOC104096210, LOC104096213, LOC104096216, LOC104096228, LOC104096242,
LOC104096246, LOC104096248, LOC104096253, LOC104096257, LOC104096267, LOC104096269, LOC104096274, LOC104096283, LOC104096284, LOC104096286, LOC104096287, LOC104096308, LOC104096313, LOC104096317, LOC104096319, LOC104096330, LOC104096331, LOC104096338, LOC104096372, LOC104096374, LOC104096377, LOC104096378, LOC104096389, LOC104096390, LOC104096394,
LOC104096396, LOC104096417, LOC104096427, LOC104096436, LOC104096439, LOC104096441, LOC104096445, LOC104096452, LOC104096457, LOC104096460, LOC104096471, LOC104096473, LOC104096474, LOC104096476, LOC104096478, LOC104096483, LOC104096484, LOC104096486, LOC104096491, LOC104096492, LOC104096499, LOC104096505, LOC104096506, LOC104096512, LOC104096522,
LOC104096523, LOC104096526, LOC104096529, LOC104096530, LOC104096534, LOC104096539, LOC104096550, LOC104096555, LOC104096575, LOC104096578, LOC104096589, LOC104096593, LOC104096600, LOC104096603, LOC104096616, LOC104096617, LOC104096618, LOC104096619, LOC104096620, LOC104096622, LOC104096628, LOC104096636, LOC104096642, LOC104096644, LOC104096660,
LOC104096662, LOC104096667, LOC104096669, LOC104096671, LOC104096674, LOC104096678, LOC104096679, LOC104096687, LOC104096689, LOC104096691, LOC104096692, LOC104096698, LOC104096706, LOC104096712, LOC104096720, LOC104096722, LOC104096723, LOC104096724, LOC104096730, LOC104096750, LOC104096757, LOC104096764, LOC104096767, LOC104096773, LOC104096780,
LOC104096794, LOC104096800, LOC104096801, LOC104096807, LOC104096809, LOC104096817, LOC104096818, LOC104096819, LOC104096822, LOC104096824, LOC104096845, LOC104096847, LOC104096852, LOC104096862, LOC104096864, LOC104096871, LOC104096875, LOC104096896, LOC104096899, LOC104096904, LOC104096907, LOC104096908, LOC104096920, LOC104096921, LOC104096923,
LOC104096926, LOC104096930, LOC104096945, LOC104096948, LOC104096949, LOC104096953, LOC104096954, LOC104096958, LOC104096959, LOC104096963, LOC104096965, LOC104096967, LOC104096971, LOC104096975, LOC104096985, LOC104096988, LOC104096992, LOC104096994, LOC104096995, LOC104097002, LOC104097003, LOC104097013, LOC104097015, LOC104097026, LOC104097035,
LOC104097038, LOC104097040, LOC104097044, LOC104097053, LOC104097056, LOC104097057, LOC104097069, LOC104097071, LOC104097075, LOC104097076, LOC104097084, LOC104097095, LOC104097097, LOC104097098, LOC104097099, LOC104097105, LOC104097107, LOC104097108, LOC104097109, LOC104097111, LOC104097117, LOC104097122, LOC104097124, LOC104097126, LOC104097129,
LOC104097137, LOC104097162, LOC104097165, LOC104097179, LOC104097180, LOC104097181, LOC104097187, LOC104097191, LOC104097192, LOC104097209, LOC104097213, LOC104097215, LOC104097217, LOC104097219, LOC104097237, LOC104097239, LOC104097251, LOC104097253, LOC104097255, LOC104097256, LOC104097262, LOC104097263, LOC104097269, LOC104097273, LOC104097280,
LOC104097290, LOC104097296, LOC104097299, LOC104097301, LOC104097303, LOC104097304, LOC104097308, LOC104097311, LOC104097313, LOC104097326, LOC104097340, LOC104097342, LOC104097356, LOC104097362, LOC104097364, LOC104097365, LOC104097366, LOC104097367, LOC104097368, LOC104097371, LOC104097380, LOC104097385, LOC104097394, LOC104097400, LOC104097406,
LOC104097412, LOC104097414, LOC104097423, LOC104097439, LOC104097441, LOC104097449, LOC104097451, LOC104097455, LOC104097460, LOC104097467, LOC104097470, LOC104097471, LOC104097477, LOC104097478, LOC104097483, LOC104097487, LOC104097502, LOC104097514, LOC104097527, LOC104097530, LOC104097532, LOC104097535, LOC104097536, LOC104097537, LOC104097540,
LOC104097542, LOC104097554, LOC104097557, LOC104097563, LOC104097566, LOC104097569, LOC104097572, LOC104097573, LOC104097579, LOC104097582, LOC104097585, LOC104097586, LOC104097595, LOC104097598, LOC104097602, LOC104097606, LOC104097608, LOC104097612, LOC104097617, LOC104097621, LOC104097631, LOC104097632, LOC104097639, LOC104097641, LOC104097642,
LOC104097648, LOC104097660, LOC104097661, LOC104097664, LOC104097668, LOC104097669, LOC104097670, LOC104097672, LOC104097675, LOC104097676, LOC104097677, LOC104097681, LOC104097688, LOC104097693, LOC104097697, LOC104097699, LOC104097710, LOC104097729, LOC104097730, LOC104097737, LOC104097739, LOC104097750, LOC104097756, LOC104097760, LOC104097764,
LOC104097765, LOC104097776, LOC104097777, LOC104097778, LOC104097781, LOC104097799, LOC104097801, LOC104097806, LOC104097809, LOC104097818, LOC104097819, LOC104097826, LOC104097828, LOC104097833, LOC104097834, LOC104097836, LOC104097838, LOC104097840, LOC104097843, LOC104097846, LOC104097849, LOC104097862, LOC104097871, LOC104097872, LOC104097881,
LOC104097885, LOC104097888, LOC104097911, LOC104097914, LOC104097922, LOC104097924, LOC104097925, LOC104097926, LOC104097938, LOC104097939, LOC104097942, LOC104097946, LOC104097948, LOC104097950, LOC104097952, LOC104097971, LOC104097972, LOC104097974, LOC104097977, LOC104097979, LOC104097980, LOC104097996, LOC104097997, LOC104098009, LOC104098010,
LOC104098011, LOC104098012, LOC104098013, LOC104098016, LOC104098022, LOC104098027, LOC104098028, LOC104098030, LOC104098033, LOC104098035, LOC104098040, LOC104098052, LOC104098056, LOC104098058, LOC104098073, LOC104098081, LOC104098082, LOC104098083, LOC104098084, LOC104098089, LOC104098097, LOC104098098, LOC104098102, LOC104098105, LOC104098119,
LOC104098122, LOC104098124, LOC104098125, LOC104098126, LOC104098130, LOC104098135, LOC104098145, LOC104098147, LOC104098149, LOC104098153, LOC104098156, LOC104098163, LOC104098168, LOC104098170, LOC104098173, LOC104098181, LOC104098182, LOC104098184, LOC104098185, LOC104098190, LOC104098197, LOC104098200, LOC104098203, LOC104098213, LOC104098215,
LOC104098218, LOC104098219, LOC104098220, LOC104098231, LOC104098244, LOC104098245, LOC104098247, LOC104098249, LOC104098253, LOC104098254, LOC104098258, LOC104098259, LOC104098261, LOC104098263, LOC104098266, LOC104098275, LOC104098278, LOC104098279, LOC104098281, LOC104098283, LOC104098285, LOC104098286, LOC104098288, LOC104098293, LOC104098303,
LOC104098306, LOC104098309, LOC104098310, LOC104098313, LOC104098314, LOC104098320, LOC104098324, LOC104098330, LOC104098332, LOC104098337, LOC104098342, LOC104098352, LOC104098359, LOC104098361, LOC104098368, LOC104098371, LOC104098372, LOC104098373, LOC104098374, LOC104098385, LOC104098387, LOC104098395, LOC104098400, LOC104098402, LOC104098406,
LOC104098407, LOC104098413, LOC104098414, LOC104098415, LOC104098417, LOC104098427, LOC104098441, LOC104098449, LOC104098451, LOC104098452, LOC104098454, LOC104098457, LOC104098462, LOC104098473, LOC104098475, LOC104098480, LOC104098482, LOC104098483, LOC104098499, LOC104098500, LOC104098507, LOC104098513, LOC104098517, LOC104098520, LOC104098525,
LOC104098528, LOC104098531, LOC104098534, LOC104098538, LOC104098539, LOC104098541, LOC104098544, LOC104098545, LOC104098552, LOC104098553, LOC104098559, LOC104098569, LOC104098575, LOC104098579, LOC104098585, LOC104098594, LOC104098595, LOC104098601, LOC104098620, LOC104098623, LOC104098627, LOC104098633, LOC104098639, LOC104098641, LOC104098642,
LOC104098644, LOC104098648, LOC104098659, LOC104098665, LOC104098669, LOC104098671, LOC104098675, LOC104098679, LOC104098684, LOC104098685, LOC104098688, LOC104098689, LOC104098690, LOC104098692, LOC104098695, LOC104098697, LOC104098699, LOC104098705, LOC104098713, LOC104098714, LOC104098715, LOC104098717, LOC104098719, LOC104098721, LOC104098722,
LOC104098728, LOC104098730, LOC104098746, LOC104098747, LOC104098751, LOC104098757, LOC104098758, LOC104098759, LOC104098768, LOC104098770, LOC104098772, LOC104098784, LOC104098785, LOC104098786, LOC104098791, LOC104098793, LOC104098795, LOC104098798, LOC104098799, LOC104098805, LOC104098807, LOC104098815, LOC104098830, LOC104098831, LOC104098861,
LOC104098876, LOC104098884, LOC104098888, LOC104098889, LOC104098904, LOC104098907, LOC104098909, LOC104098912, LOC104098921, LOC104098922, LOC104098929, LOC104098932, LOC104098941, LOC104098942, LOC104098949, LOC104098950, LOC104098961, LOC104098965, LOC104098968, LOC104098979, LOC104098984, LOC104098988, LOC104098999, LOC104099002, LOC104099015,
LOC104099016, LOC104099020, LOC104099026, LOC104099027, LOC104099028, LOC104099030, LOC104099042, LOC104099045, LOC104099046, LOC104099056, LOC104099057, LOC104099058, LOC104099065, LOC104099070, LOC104099071, LOC104099077, LOC104099083, LOC104099086, LOC104099087, LOC104099089, LOC104099099, LOC104099101, LOC104099106, LOC104099118, LOC104099120,
LOC104099125, LOC104099126, LOC104099130, LOC104099132, LOC104099135, LOC104099140, LOC104099141, LOC104099144, LOC104099152, LOC104099153, LOC104099157, LOC104099158, LOC104099171, LOC104099173, LOC104099176, LOC104099178, LOC104099190, LOC104099199, LOC104099205, LOC104099209, LOC104099210, LOC104099212, LOC104099218, LOC104099221, LOC104099226,
LOC104099228, LOC104099235, LOC104099238, LOC104099243, LOC104099259, LOC104099260, LOC104099261, LOC104099263, LOC104099264, LOC104099265, LOC104099276, LOC104099286, LOC104099287, LOC104099301, LOC104099306, LOC104099309, LOC104099313, LOC104099325, LOC104099328, LOC104099344, LOC104099349, LOC104099360, LOC104099376, LOC104099386, LOC104099388,
LOC104099389, LOC104099395, LOC104099405, LOC104099412, LOC104099414, LOC104099416, LOC104099417, LOC104099420, LOC104099425, LOC104099430, LOC104099432, LOC104099433, LOC104099434, LOC104099438, LOC104099439, LOC104099447, LOC104099451, LOC104099453, LOC104099457, LOC104099459, LOC104099460, LOC104099462, LOC104099464, LOC104099465, LOC104099474,
LOC104099478, LOC104099480, LOC104099482, LOC104099483, LOC104099486, LOC104099488, LOC104099497, LOC104099498, LOC104099499, LOC104099500, LOC104099507, LOC104099508, LOC104099515, LOC104099518, LOC104099525, LOC104099528, LOC104099534, LOC104099537, LOC104099540, LOC104099542, LOC104099550, LOC104099556, LOC104099561, LOC104099562, LOC104099563,
LOC104099568, LOC104099570, LOC104099575, LOC104099577, LOC104099578, LOC104099581, LOC104099583, LOC104099585, LOC104099586, LOC104099600, LOC104099603, LOC104099611, LOC104099612, LOC104099613, LOC104099614, LOC104099621, LOC104099631, LOC104099632, LOC104099634, LOC104099636, LOC104099639, LOC104099642, LOC104099653, LOC104099660, LOC104099662
